Pathway: Drug metabolism - other enzymes - Methanosarcina sediminis Mfa9
KEGG pathway msds00983
Organism: Methanosarcina sediminis Mfa9
Derived from the reference map by orthology, which does not show that the pathway is active here.
Only part of this genome's gene assignments is listed here.
Class: Metabolism > Xenobiotics biodegradation and metabolism

[Reactions]
* Isoniazid (JP19/USP/INN) => Isonicotinoyl radical. Isoniazid + Hydrogen peroxide <=> Isonicotinoyl radical + Diimine + 2 H2O (R11906, EC 1.11.1.21). Catalysed by catalase-peroxidase: katG (ACSAZK_01100).
